Organism: Acer truncatum
Source: MapMan bin assignment (PLAZA 5.0)

Genes assigned to this bin (1):
- Atru.chr1.2783

MapMan bin: Protein translocation > chloroplast > outer envelope TOC translocation system > regulatory factor (Toc12)
Identifier: 23.1.2.5
Parent bin: Protein translocation > chloroplast > outer envelope TOC translocation system
